# Neuroactive ligand-receptor interaction - Gasterosteus aculeatus (three-spined stickleback)
KEGG pathway gat04080
Organism: Gasterosteus aculeatus (three-spined stickleback) (Eukaryotes > Animals > Fishes > other Teleostei)
Genes are placed on KEGG's reference pathway by orthology. The organism may not use every step.
Class: Environmental Information Processing > Signaling molecules and interaction

[Interactions and regulation (reference wiring, genes placed by orthology)]
* Acetylcholine activates chrm2a group (chrm2a, chrm3a, chrm4b, chrm5a, 120809871 [CHRM2], 120812186 [CHRM2], 120819761 [CHRM3], 120818432 [CHRM4], 120808426 [CHRM5]).
* L-Adrenaline/L-Noradrenaline activates adra1aa group (adra1aa, adra1ab, adra1d, adra2a, adra2b, adra2db, adra2c, adrb1, adrb2a, adrb3a, 120817633 [ADRA1B], 120820362 [ADRA2A], 120812681 [ADRA2C], 120823039 [ADRA2C], 120821781 [ADRB2]).
* Dopamine activates drd1a group (drd1a, drd1b, drd2l, drd2a, drd3, drd5a, 120825612 [DRD1], 120808745 [DRD2], 120809248 [DRD4], 120820200 [DRD5]).
* ghrl activates ghsra.
* f2 group (f2, plg, 120810623 [PRSS1_2_3], 120810624 [PRSS1_2_3], 120810625 [PRSS1_2_3], 120810626 [PRSS1_2_3], 120811142 [PRSS1_2_3], 120811143 [PRSS1_2_3], 120811144 [PRSS1_2_3], 120813223 [PRSS1_2_3], 120826853 [PRSS1_2_3], 120828729 [PRSS1_2_3], 120828730 [PRSS1_2_3], 120835279 [PRSS1_2_3], 120831331 [GZMA]) activates f2r group (f2r, f2rl1.1, f2rl1.2, f2rl2, 120831731 [F2R], 120831744 [F2RL2], si:ch211-132p1.2).
* 120830672 [AVP] activates avpr1aa group (avpr1aa, avpr2l, avpr2aa, avpr2ab, si:dkey-178o16.4).
* Anandamide/2-Arachidonoylglycerol activates cnr1/cnr2/120833343 [CNR1].
* 2-Acetyl-1-alkyl-sn-glycero-3-phosphocholine activates 120833160 [PTAFR]/120833181 [PTAFR].
* calca group (calca, adma, 120809718 [CALC], 120808758 [ADM], 120816904 [IAPP]) activates calcr group (calcr, calcrlb, calcrla, 120829630 [CALCRL]).
* crhb group (crhb, uts1, ucn3l, 120816268 [CRH], 120835450 [UCN2_3]) activates crhr1/120815781 [CRHR2].
* Calcitonin activates calcr group.
* 120817276 [LYPD6] activates chrna2b group (chrna2b, chrna3, chrna4b, chrna5, chrna6, chrna11, chrna7a, chrna9a, chrnb1, chrnb1l, chrnb2, chrnb3a, chrnb4, chrne, chrng, 120820689 [CHRNA1], 120834215 [CHRNA1], 120817165 [CHRNA2], 120816961 [CHRNA6], 120810484 [CHRNA7], 120816962 [CHRNA7], 120825163 [CHRNA7], 120816863 [CHRNA9], 120816964 [CHRNB3]).
* N-Acetylaspartylglutamate activates grin1a group (grin1a, grin2aa, grin2bb, grin3a, grin3bb, 120827916 [GRIN2B], 120819441 [GRIN2C], 120828035 [GRIN2C], 120809972 [GRIN2D], 120833150 [GRIN3B]).
* 4-Aminobutanoate activates gabra4 group (gabra4, gabra6b, gabra1, gabra3, gabra5, gabrb2a, gabrb3, gabrb1, gabrd, gabrg2, gabrg1, gabrr1, gabrr3a, gabrr2a, gabrb4, 120816980 [GABRA], 120821055 [GABRA], 120821031 [GABRB], 120821911 [GABRB], 120821052 [GABRG], 120823665 [GABRG], 120820730 [GABRP], 120808229 [GABRR], 120813024 [GABRR], 120832983 [GABRR]).
* Acetylcholine activates chrna2b group.
* Serotonin activates htr1aa group (htr1aa, htr1ab, htr1d, htr1b, htr1fa, htr2b, htr4, htr5ab, htr6, htr7c, 120807723 [HTR1], 120808017 [HTR1], 120834185 [HTR2], 120824877 [HTR4], 120831518 [HTR4], 120820967 [HTR7]).
* Histamine activates hrh1 group (hrh1, hrh2a, hrh2b, 120816119 [HRH3], 120824158 [HRH3]).
* Tyramine/Tryptamine/Octopamine activates 120812066 [TAAR]/120834334 [TAAR]/120834516 [TAAR].
* nmu/nms activates nmur1a group (nmur1a, nmur3, 120815695 [NMUR1], 120821109 [NMUR1]).
* npffl/npvf activates npffr1l2/120832017 [NPFFR2].
* prlh2 activates prlhr2a group (prlhr2a, prlh2r, si:dkey-202l22.3, 120832210 [PRLHR]).
* pmch/pmchl activates mchr1a/120817541 [MCHR2].
* trh activates trhr2 group (trhr2, trhra, trhrb, 120829853 [TRHR]).
* gcgb/120822629 [GCG] activates gcgrb/gcgra/120818937 [GCGR].
* gcgb/120822629 [GCG] activates 120815534 [GLP2R].
* ATP/UTP/ADP activates p2rx1 group (p2rx1, p2rx2, p2rx3a, p2rx3b, p2rx5, 120830358 [P2RX4], 120827939 [P2RX5]).
* L-Glutamate activates gria1a group (gria1a, gria2b, gria4a, gria4b, grik1a, grik2, grik4, grik5, grid1a, grid2, grin1a, grin2aa, grin2bb, grin3a, grin3bb, 120822578 [GRIA1], 120824716 [GRIA2], 120821711 [GRIA3], 120827006 [GRIK1], 120807737 [GRIK2], 120810443 [GRIK3], 120826414 [GRIK5], 120827916 [GRIN2B], 120819441 [GRIN2C], 120828035 [GRIN2C], 120809972 [GRIN2D], 120833150 [GRIN3B]).
* L-Aspartate activates gria1a group.
* L-Cysteate activates gria1a group.
* L-Homocysteic acid activates gria1a group.
* agt activates agtr1b/agtr2.
* apln activates aplnr2 group (aplnr2, aplnra, 120832270 [APLNR], 120832273 [APLNR]).
* npy group (npy, pyya, 120810198 [NPY], 120819414 [PYY]) activates npy8br group (npy8br, npy7r, npy2r, gpr83, 120820628 [NPY4R]).
* npb/120828515 [NPB] activates npbwr2b.
* cga activates fshr.
* cga/100174897 [LHB] activates 120821104 [LHCGR].
* tshba group (tshba, cga, fsh-beta, 120829849 [TSHB]) activates tshr/120831952 [TSHR].
* gpha2/gphb5 activates tshr/120831952 [TSHR].
* Melatonin activates mtnr1c group (mtnr1c, mtnr1al, mtnr1aa, mtnr1bb).
* 1-Acyl-sn-glycerol 3-phosphate activates lpar4 group (lpar4, lpar5b, lpar1, lpar2b, lpar2a, lpar3, 120817066 [LPAR4], 120828813 [LPAR4]).
* ghrh activates ghrhrl.
* pth1b/pth2 activates pth1r/pth3r/pth2ra.
* adcyap1a/adcyap1b activates adcyap1r1b/120815837 [ADCYAP1R1].
* Glycine activates glra1 group (glra1, glra2, glrbb, 120824910 [GLRA3], 120825178 [GLRB]).
* beta-Alanine activates glra1 group.
* Taurine activates glra1 group.
* N-Arachidonyldopamine activates trpv1.
* nmbb/120832361 [GRP] activates nmbr/120811097 [GRPR]/120834371 [GRPR].
* kng1 activates bdkrb1 group (bdkrb1, 120833218 [BDKRB2], 120833219 [BDKRB2], 120833220 [BDKRB2], 120833221 [BDKRB2]).
* Bombesin activates nmbr/120811097 [GRPR]/120834371 [GRPR].
* nts activates ntsr1.
* pdyn activates oprd1b group (oprd1b, oprd1a, oprk1, oprm1, oprl1, 120811798 [OPRK1]).
* Morphine activates oprd1b group.
* Endomorphin-1/Endomorphin-2 activates oprd1b group.
* Prostaglandin E2 activates ptger1c group (ptger1c, ptger2a, ptger3, ptger4c, ptger4b, 120824801 [PTGER1], 120828187 [PTGER1], 120823727 [PTGER4]).
* Sphingosine 1-phosphate/Sphinganine 1-phosphate activates s1pr1 group (s1pr1, s1pr3a, s1pr2, s1pr4, s1pr5b, s1pr5a, 120831600 [S1PR3]).
* Leukotriene B4 activates ltb4r2b.
* 120821066 [VIP] activates vipr1b group (vipr1b, ghrhra, ghrhrb, 120816321 [VIPR1]).
* N-Oleoyldopamine activates trpv1.
* Anandamide activates trpv1.
* Porphyrin activates tspo.
* Palmitoylethanolamide activates trpv1.
* oxt activates oxtr.
* sst1.2 group (sst1.2, sst5, sst1.1, sst7) activates sstr1b/sstr3.
* hcrt activates hcrtr2.
* Prostaglandin F2alpha activates ptgfr.
* Prostaglandin I2 activates ptgir.
* Thromboxane A2 activates tbxa2r.
* rln3b group (rln3b, rln3a, rln1, insl3, insl5a, 120816129 [INSL5]) activates rxfp1/rxfp2a.
* L-Glutamate/L-Aspartate/L-Cysteate activates grm1a group (grm1a, grm1b, grm2a, grm2b, grm4, grm5b, grm5a, grm6a, grm6b, grm8b, grm8a, 120808768 [GRM3], 120835433 [GRM4], 120829560 [GRM7], 120835416 [GRM7]).
* smtla/gh1 activates ghra/ghrb/120819666 [GHR].
* Cortisol activates nr3c1/100174895 [NR3C1].
* Triiodothyronine/Thyroxine activates thrb/120819252 [THRA]/120827498 [THRA].
* edn1 group (edn1, edn2, si:ch211-202p1.5, 120810021 [EDN2], 120835066 [EDN3]) activates ednraa group (ednraa, ednrba, ednrbb, 120822095 [EDNRA], 120818050 [EDNRB]).
* tac1/120819577 [TAC4]/120827837 [TAC4] activates tacr1a.
* tac1 activates tacr2.
* tac3a activates tacr3l/tacr3a.
* Adenosine activates adora1b group (adora1b, adora2aa, adora2b, 120832059 [ADORA2A]).
* ATP/UTP/ADP activates p2ry2.1 group (p2ry2.1, p2ry1, p2ry4, p2ry10, lpar4, lpar5b, p2ry8, 120823330 [P2RY2], 120808705 [P2RY1], si:dkey-78k11.9, 120834613 [P2RY1], si:dkey-6n21.13, 120828279 [P2RY6], 120817066 [LPAR4], 120828813 [LPAR4]).
* Leukotriene C4/Leukotriene D4/Leukotriene E4 activates cysltr1/120813288 [CYSLTR1].
* 4-Aminobutanoate activates gabbr1b group (gabbr1b, gabbr2, gpr156, 120810452 [GABBR], 120811238 [GABBR]).
* prl2/prl activates prlra.
* Progesterone activates pgrmc1/pgrmc2.
* Progesterone activates paqr9.
* Progesterone activates pgrmc1/pgrmc2.

[Genes]
* 120810623: trypsin-like [K01312; EC 3.4.21.4]
* 120810624: trypsin-2-like [K01312; EC 3.4.21.4]
* 120810625: trypsin-1 [K01312; EC 3.4.21.4]
* 120810626: trypsin-2-like [K01312; EC 3.4.21.4]
* 120811142: trypsin-3-like [K01312; EC 3.4.21.4]
* 120811143: trypsin-3 [K01312; EC 3.4.21.4]
* 120811144: trypsin-3-like [K01312; EC 3.4.21.4]
* 120813223: trypsin I-P1-like [K01312; EC 3.4.21.4]
* 120826853: trypsin-like [K01312; EC 3.4.21.4]
* 120828729: trypsin-3 isoform X1 [K01312; EC 3.4.21.4]
* 120828730: trypsin I-P1-like [K01312; EC 3.4.21.4]
* 120835279: anionic trypsin-1 [K01312; EC 3.4.21.4]
* f2 (120817458): prothrombin [K01313; EC 3.4.21.5]
* plg (120807800): plasminogen isoform X1 [K01315; EC 3.4.21.7]
* 120831331: granzyme A-like isoform X1 [K01352; EC 3.4.21.78]
* kng1 (120823576): kininogen-1 isoform X1 [K03898]
* f2r (120831137): LOW QUALITY PROTEIN: proteinase-activated receptor 1 [K03914]
* 120831731: LOW QUALITY PROTEIN: proteinase-activated receptor 1-like [K03914]
* bdkrb1 (120833217): B1 bradykinin receptor [K03916]
* 120833218: B2 bradykinin receptor-like [K03916]
* 120833219: B2 bradykinin receptor-like [K03916]
* 120833220: B2 bradykinin receptor-like [K03916]
* 120833221: B2 bradykinin receptor-like [K03916]
* 120824684: complement C3-like [K03990]
* 120824685: complement C3-like [K03990]
* 120825658: complement C3-like isoform X1 [K03990]
* 120822456: C5a anaphylatoxin chemotactic receptor 1 [K04010]
* 120809871: muscarinic acetylcholine receptor M2-like [K04130]
* 120812186: LOW QUALITY PROTEIN: muscarinic acetylcholine receptor M2-like [K04130]
* chrm2a (120818375): muscarinic acetylcholine receptor M2a [K04130]
* 120819761: muscarinic acetylcholine receptor M1 [K04131]
* chrm3a (120820946): muscarinic acetylcholine receptor M3 [K04131]
* chrm4b (120808846): muscarinic acetylcholine receptor M4 [K04132]
* 120818432: muscarinic acetylcholine receptor M4 [K04132]
* 120808426: muscarinic acetylcholine receptor M5-like [K04133]
* chrm5a (120832543): muscarinic acetylcholine receptor M5a [K04133]
* adra1aa (120831356): adrenoceptor alpha 1Aa [K04135]
* adra1ab (120831811): alpha-1A adrenergic receptor [K04135]
* 120817633: alpha-1A adrenergic receptor-like [K04136]
* adra1d (120824876): alpha-1D adrenergic receptor [K04137]
* 120820362: adrenergic receptor alpha-2A [K04138]
* adra2a (120825669): adrenergic receptor alpha-2A [K04138]
* adra2b (120831023): adrenergic receptor alpha-2B [K04139]
* 120812681: adrenergic receptor alpha-2C [K04140]
* adra2db (120818112): adrenergic receptor alpha-2C [K04140]
* 120823039: adrenergic receptor alpha-2C [K04140]
* adra2c (120824979): adrenergic receptor alpha-2C [K04140]
* adrb1 (120819287): beta-1 adrenergic receptor [K04141]
* adrb2a (120818107): adrenoceptor beta 2, surface a [K04142]
* 120821781: beta-2 adrenergic receptor-like [K04142]
* adrb3a (120830601): adrenoceptor beta 3a [K04143]
* drd1a (120817540): D(1) dopamine receptor [K04144]
* drd1b (120822810): dopamine receptor D1b [K04144]
* 120825612: D(1A) dopamine receptor-like [K04144]
* 120808745: dopamine receptor D2 [K04145]
* drd2l (120810973): dopamine receptor D2 [K04145]
* drd2a (120826329): dopamine receptor D2 [K04145]
* drd3 (120811924): dopamine receptor D3 [K04146]
* 120809248: dopamine receptor D4 [K04147]
* hrh1 (120835795): histamine H1 receptor isoform X1 [K04149]
* hrh2a (120817380): histamine receptor H2a [K04150]
* hrh2b (120821405): histamine receptor H2b [K04150]
* 120816119: histamine H3 receptor-like [K04151]
* 120824158: histamine H3 receptor-like [K04151]
* 120807723: 5-hydroxytryptamine receptor 1 [K04153]
* 120808017: 5-hydroxytryptamine receptor 1 [K04153]
* htr1aa (120830520): 5-hydroxytryptamine receptor 1 [K04153]
* htr1ab (120831903): 5-hydroxytryptamine receptor 1 [K04153]
* htr1d (120833292): 5-hydroxytryptamine receptor 1 [K04153]
* htr1b (120833342): 5-hydroxytryptamine receptor 1 [K04153]
* htr1fa (120834345): 5-hydroxytryptamine receptor 1 [K04153]
* htr2b (120823866): 5-hydroxytryptamine receptor 2B [K04157]
* 120834185: LOW QUALITY PROTEIN: 5-hydroxytryptamine receptor 2A-like [K04157]
* htr4 (120818007): 5-hydroxytryptamine receptor 4 isoform X1 [K04160]
* 120824877: 5-hydroxytryptamine receptor 4 [K04160]
* 120831518: 5-hydroxytryptamine receptor 4-like isoform X1 [K04160]
* htr5ab (120811925): 5-hydroxytryptamine (serotonin) receptor 5A, genome duplicate b isoform X1 [K04161]
* htr6 (120829909): 5-hydroxytryptamine receptor 6 [K04162]
* 120820967: 5-hydroxytryptamine receptor 7 [K04163]
* htr7c (120831240): 5-hydroxytryptamine receptor 7 [K04163]
* agtr1b (120811966): type-1A angiotensin II receptor [K04166]
* agtr2 (120818307): angiotensin II receptor type 2 [K04167]
* nmbr (120807756): neuromedin B receptor [K04168]
* 120811097: gastrin-releasing peptide receptor-like [K04169]
* 120834371: gastrin-releasing peptide receptor-like [K04169]
* aplnr2 (120808608): apelin receptor [K04174]
* aplnra (120831158): apelin receptor [K04174]
* 120832270: apelin receptor [K04174]
* 120832273: apelin receptor [K04174]
* cckar (120822950): cholecystokinin receptor type A [K04194]
* 120825695: LOW QUALITY PROTEIN: cholecystokinin receptor-like [K04194]
* 120834210: LOW QUALITY PROTEIN: cholecystokinin receptor [K04194]
* 120822095: endothelin receptor type B-like isoform X1 [K04197]
* ednraa (120825732): endothelin receptor type Aa [K04197]
* ednrba (120816485): endothelin receptor Ba [K04198]
* 120818050: endothelin receptor type B-like [K04198]
* ednrbb (120833745): endothelin receptor type B [K04198]
* mc1r (120832770): melanocortin 1 receptor [K04199]
* mc2r (120810971): melanocortin 2 receptor [K04200]
* mc4r (120812049): melanocortin 4 receptor [K04202]
* npy8br (120831114): neuropeptide Y receptor type 1 [K04204]
* npy7r (120817539): neuropeptide Y receptor type 2 [K04205]
* npy2r (120824560): neuropeptide Y receptor type 2 [K04205]
* 120820628: neuropeptide Y receptor type 4 [K04206]
* gpr83 (120825836): G protein-coupled receptor 83 [K04210]
* ntsr1 (120829761): neurotensin receptor type 1 [K04211]
* oprd1b (120811068): delta-type opioid receptor [K04213]
* oprd1a (120826376): delta-type opioid receptor [K04213]
* 120811798: kappa-type opioid receptor [K04214]
* oprk1 (120816602): kappa-type opioid receptor [K04214]
* oprm1 (120820764): mu-type opioid receptor [K04215]
* oprl1 (120829564): nociceptin receptor [K04216]
* sstr1b (120822876): somatostatin receptor 1 [K04217]
* sstr3 (120827364): somatostatin receptor 3 [K04219]
* tacr1a (120831046): tachykinin receptor 1a [K04222]
* tacr2 (120834986): substance-K receptor [K04223]
* tacr3l (120825008): tachykinin receptor 3-like [K04224]
* tacr3a (120825737): tachykinin receptor 3a [K04224]
* avpr1aa (120809721): arginine vasopressin receptor 1Aa [K04226]
* avpr2l (120817879): arginine vasopressin receptor 2 [K04228]
* avpr2aa (120829100): arginine vasopressin receptor 2 [K04228]
* avpr2ab (120829372): arginine vasopressin receptor 2 [K04228]
* si:dkey-178o16.4 (120834863): arginine vasopressin receptor 2 [K04228]
* oxtr (120835247): oxytocin receptor [K04229]
* galr1a (120826931): galanin receptor type 1 isoform X1 [K04230]
* 120808665: galanin receptor 2 [K04231]
* galr2b (120827630): galanin receptor 2 [K04231]
* f2rl1.1 (120831730): coagulation factor II (thrombin) receptor-like 1 [K04234]
* f2rl1.2 (120831741): coagulation factor II (thrombin) receptor-like 1 [K04234]
* f2rl2 (120831138): coagulation factor II (thrombin) receptor-like 2 [K04235]
* 120831744: coagulation factor II (thrombin) receptor-like 2 [K04235]
* si:ch211-132p1.2 (120818084): coagulation factor II (thrombin) receptor-like 3 [K04236]
* hcrtr2 (120820292): hypocretin (orexin) receptor 2 [K04239]
* npffr1l2 (120831235): neuropeptide FF receptor 1 [K04240]
* fshr (120819395): follicle stimulating hormone receptor [K04247]
* 120821104: lutropin-choriogonadotropic hormone receptor-like isoform X1 [K04248]
* tshr (120807773): thyrotropin receptor [K04249]
* 120831952: thyrotropin receptor [K04249]
* 120824801: prostaglandin E2 receptor EP1 subtype-like [K04258]
* ptger1c (120827189): prostaglandin E receptor 1c (subtype EP1) [K04258]
* 120828187: prostaglandin E2 receptor EP1 subtype-like [K04258]
* ptger2a (120816391): prostaglandin E receptor 2a (subtype EP2) [K04259]
* ptger3 (120823861): prostaglandin E2 receptor EP3 subtype [K04260]
* ptger4c (120816560): prostaglandin E receptor 4 (subtype EP4) c [K04261]
* 120823727: LOW QUALITY PROTEIN: prostaglandin E2 receptor EP4 subtype-like [K04261]
* ptger4b (120831524): prostaglandin E receptor 4 (subtype EP4) b [K04261]
* ptgfr (120824447): prostaglandin F2-alpha receptor [K04262]
* ptgir (120828206): prostacyclin receptor [K04263]
* tbxa2r (120823799): thromboxane A2 receptor isoform X1 [K04264]
* adora1b (120829476): adenosine receptor A1b [K04265]
* adora2aa (120830360): LOW QUALITY PROTEIN: adenosine A2a receptor a [K04266]
* 120832059: adenosine receptor A2a-like [K04266]
* adora2b (120822464): adenosine receptor A2b [K04267]
* p2ry2.1 (120823284): P2Y purinoceptor 2 isoform X1 [K04269]
* 120823330: P2Y purinoceptor 2-like [K04269]
* 120808705: P2Y purinoceptor 1 [K04270]
* p2ry1 (120822066): P2Y purinoceptor 1 [K04270]
* si:dkey-78k11.9 (120829709): P2Y purinoceptor 1 [K04270]
* 120834613: P2Y purinoceptor 1 [K04270]
* p2ry4 (120817388): P2Y purinoceptor 4 [K04271]
* si:dkey-6n21.13 (120823086): P2Y purinoceptor 4 [K04271]
* 120828279: P2Y purinoceptor 3 [K04272]
* p2ry10 (120817798): P2Y purinoceptor 10 [K04274]
* 120817066: lysophosphatidic acid receptor 4 [K04275]
* lpar4 (120817799): lysophosphatidic acid receptor 4 [K04275]
* 120828813: lysophosphatidic acid receptor 4 [K04275]
* lpar5b (120828958): lysophosphatidic acid receptor 4 [K04275]
* cnr1 (120807700): cannabinoid receptor 1 [K04277]
* 120833343: cannabinoid receptor 1 [K04277]
* cnr2 (120810009): cannabinoid receptor 2 [K04278]
* 120833160: platelet-activating factor receptor-like [K04279]
* 120833181: platelet-activating factor receptor-like [K04279]
* trhr2 (120809112): thyrotropin releasing hormone receptor 2 [K04282]
* trhra (120810974): thyrotropin-releasing hormone receptor [K04282]
* trhrb (120826637): thyrotropin-releasing hormone receptor b [K04282]
* 120829853: thyrotropin-releasing hormone receptor [K04282]
* ghsra (120833431): growth hormone secretagogue receptor [K04284]
* mtnr1c (120817898): melatonin receptor type 1A [K04285]
* mtnr1al (120818337): melatonin receptor type 1A [K04285]
* mtnr1aa (120825678): melatonin receptor type 1A [K04285]
* mtnr1bb (120822772): melatonin receptor type 1B [K04286]
* s1pr1 (120824186): sphingosine 1-phosphate receptor 1 [K04288]
* lpar1 (120831908): lysophosphatidic acid receptor 1 [K04289]
* s1pr3a (120824343): sphingosine 1-phosphate receptor 3 [K04290]
* 120831600: sphingosine 1-phosphate receptor 3 [K04290]
* lpar2b (120824622): lysophosphatidic acid receptor 2 [K04291]
* lpar2a (120827188): lysophosphatidic acid receptor 2 [K04291]
* s1pr2 (120827497): sphingosine 1-phosphate receptor 2 [K04292]
* s1pr4 (120824265): sphingosine 1-phosphate receptor 4 [K04293]
* lpar3 (120823966): lysophosphatidic acid receptor 3 [K04294]
* s1pr5b (120825778): sphingosine 1-phosphate receptor 5 [K04295]
* s1pr5a (120828158): sphingosine 1-phosphate receptor 5 [K04295]
* ltb4r2b (120816376): leukotriene B4 receptor 2b [K04297]
* rxfp1 (120818089): relaxin family peptide receptor 1 [K04306]
* rxfp2a (120822549): relaxin family peptide receptor 2 [K04307]
* si:dkey-202l22.3 (120828732): prolactin releasing hormone receptor [K04314]
* prlhr2a (120830603): prolactin releasing hormone receptor [K04314]
* 120832210: prolactin releasing hormone receptor [K04314]
* prlh2r (120832398): prolactin releasing hormone receptor [K04314]
* mchr1a (120825831): melanin-concentrating hormone receptor 1 [K04320]
* 120813288: cysteinyl leukotriene receptor 2-like [K04322]
* cysltr1 (120818296): cysteinyl leukotriene receptor 1 [K04322]
* calcr (120826497): calcitonin receptor [K04576]
* calcrlb (120811079): calcitonin receptor-like [K04577]
* 120829630: calcitonin receptor-like [K04577]
* calcrla (120833790): calcitonin receptor-like [K04577]
* crhr1 (120819552): corticotropin releasing hormone receptor 1 [K04578]
* 120815781: corticotropin releasing hormone receptor 2 [K04579]
* 120815534: glucagon-like peptide 2 receptor [K04582]
* 120818937: glucagon receptor [K04583]
* gcgrb (120825649): glucagon receptor [K04583]
* gcgra (120828327): glucagon receptor [K04583]
* ghrhrl (120823791): growth hormone releasing hormone receptor [K04584]
* pth1r (120816551): parathyroid hormone receptor 1 [K04585]
* pth3r (120819093): parathyroid hormone receptor 1 [K04585]
* pth2ra (120834452): parathyroid hormone receptor 2 [K04586]
* 120815837: pituitary adenylate cyclase-activating polypeptide type I receptor [K04587]
* adcyap1r1b (120823758): pituitary adenylate cyclase-activating polypeptide type I receptor [K04587]
* 120819365: secretin receptor [K04588]
* vipr1b (120811914): vasoactive intestinal peptide receptor 1 [K04589]
* ghrhra (120815838): vasoactive intestinal peptide receptor 1 [K04589]
* 120816321: vasoactive intestinal peptide receptor 1 [K04589]
* ghrhrb (120823759): vasoactive intestinal peptide receptor 1 [K04589]
* grm1a (120807652): metabotropic glutamate receptor 1 isoform X1 [K04603]
* grm1b (120833264): metabotropic glutamate receptor 1b isoform X1 [K04603]
* grm5b (120815686): metabotropic glutamate receptor 5b [K04604]
* grm5a (120822131): glutamate receptor, metabotropic 5a [K04604]
* grm2a (120834962): metabotropic glutamate receptor 2 [K04605]
* grm2b (120835486): metabotropic glutamate receptor 2 [K04605]
* 120808768: metabotropic glutamate receptor 3-like [K04606]
* grm4 (120829373): metabotropic glutamate receptor 4 [K04607]
* 120835433: metabotropic glutamate receptor 4 [K04607]
* grm6a (120829744): glutamate receptor, metabotropic 6a isoform X1 [K04608]
* grm6b (120835137): glutamate receptor, metabotropic 6b [K04608]
* 120829560: metabotropic glutamate receptor 7-like isoform X1 [K04609]
* 120835416: metabotropic glutamate receptor 7-like [K04609]
* grm8b (120809799): glutamate receptor, metabotropic 8b isoform X1 [K04610]
* grm8a (120817964): LOW QUALITY PROTEIN: glutamate receptor, metabotropic 8a [K04610]
* 120810452: gamma-aminobutyric acid type B receptor [K04615]
* 120811238: gamma-aminobutyric acid type B receptor [K04615]
* gabbr1b (120825972): gamma-aminobutyric acid type B receptor [K04615]
* gabbr2 (120826519): gamma-aminobutyric acid type B receptor [K04615]
* gpr156 (120833864): gamma-aminobutyric acid type B receptor-like [K04617]
* 120820689: LOW QUALITY PROTEIN: acetylcholine receptor subunit alpha-like [K04803]
* 120834215: acetylcholine receptor subunit alpha [K04803]
* chrna2b (120808071): nicotinic acetylcholine receptor alpha-2 [K04804]
* 120817165: nicotinic acetylcholine receptor alpha-2 [K04804]
* chrna3 (120810734): nicotinic acetylcholine receptor alpha-3 [K04805]
* chrna4b (120829035): nicotinic acetylcholine receptor alpha-4 [K04806]
* chrna5 (120833898): nicotinic acetylcholine receptor alpha-5 [K04807]
* 120816961: nicotinic acetylcholine receptor alpha-6 [K04808]
* chrna6 (120825647): nicotinic acetylcholine receptor alpha-6 [K04808]
* 120810484: neuronal acetylcholine receptor subunit alpha-7-like isoform X1 [K04809]
* 120816962: neuronal acetylcholine receptor subunit alpha-7-like isoform X1 [K04809]
* 120825163: neuronal acetylcholine receptor subunit alpha-7-like isoform X1 [K04809]
* chrna11 (120826583): cholinergic receptor, nicotinic, alpha 11 isoform X1 [K04809]
* chrna7a (120831572): neuronal acetylcholine receptor subunit alpha-7a [K04809]
* 120816863: nicotinic acetylcholine receptor alpha-9 [K04810]
* chrna9a (120825609): nicotinic acetylcholine receptor alpha-9 [K04810]
* chrnb1 (120822991): nicotinic acetylcholine receptor beta-1 [K04812]
* chrnb1l (120823139): nicotinic acetylcholine receptor beta-1 [K04812]
* chrnb2 (120810657): neuronal acetylcholine receptor subunit beta-2 [K04813]
* 120816964: nicotinic acetylcholine receptor beta-3 [K04814]
* chrnb3a (120825165): nicotinic acetylcholine receptor beta-3 [K04814]
* chrnb4 (120810749): nicotinic acetylcholine receptor beta-4 [K04815]
* chrne (120821945): nicotinic acetylcholine receptor epsilon [K04817]
* chrng (120815908): nicotinic acetylcholine receptor gamma [K04818]
* 120812066: trace amine-associated receptor 13c-like [K05051]
* 120834334: trace amine-associated receptor 1-like [K05051]
* 120834516: trace amine-associated receptor 13c-like [K05051]
* 120815695: neuromedin U receptor 1 [K05052]
* 120821109: neuromedin U receptor 1 [K05052]
* nmur1a (120824272): neuromedin U receptor 1 [K05052]
* nmur3 (120835695): neuromedin U receptor 1 [K05052]
* 120817541: melanin-concentrating hormone receptor 2 [K05054]
* lepr (120824228): leptin receptor isoform X1 [K05062]
* 120819666: growth hormone receptor [K05080]
* ghra (120830942): growth hormone receptor [K05080]
* ghrb (120832027): growth hormone receptor [K05080]
* prlra (120831466): prolactin receptor [K05081]
* 120816980: gamma-aminobutyric acid receptor subunit alpha [K05175]
* gabra4 (120817965): gamma-aminobutyric acid receptor subunit alpha [K05175]
* 120821055: gamma-aminobutyric acid receptor subunit alpha [K05175]
* gabra6b (120821913): gamma-aminobutyric acid receptor subunit alpha [K05175]
* gabra1 (120821914): gamma-aminobutyric acid receptor subunit alpha [K05175]
* gabra3 (120822250): gamma-aminobutyric acid receptor subunit alpha [K05175]
* gabra5 (120823664): gamma-aminobutyric acid receptor subunit alpha [K05175]
* gabrb2a (120816988): gamma-aminobutyric acid receptor subunit beta [K05181]
* 120821031: gamma-aminobutyric acid receptor subunit beta [K05181]
* 120821911: gamma-aminobutyric acid receptor subunit beta [K05181]
* gabrb3 (120823663): gamma-aminobutyric acid receptor subunit beta [K05181]
* gabrb1 (120833434): gamma-aminobutyric acid receptor subunit beta [K05181]
* gabrd (120829326): gamma-aminobutyric acid receptor subunit delta [K05184]
* 120821052: gamma-aminobutyric acid receptor subunit gamma [K05186]
* gabrg2 (120821912): gamma-aminobutyric acid receptor subunit gamma [K05186]
* 120823665: gamma-aminobutyric acid receptor subunit gamma [K05186]
* gabrg1 (120832799): gamma-aminobutyric acid receptor subunit gamma [K05186]
* 120820730: LOW QUALITY PROTEIN: gamma-aminobutyric acid receptor subunit pi [K05189]
* gabrr1 (120808167): gamma-aminobutyric acid receptor subunit rho [K05190]
* 120808229: gamma-aminobutyric acid receptor subunit rho [K05190]
* 120813024: gamma-aminobutyric acid receptor subunit rho [K05190]
* gabrr3a (120822963): gamma-aminobutyric acid receptor subunit rho [K05190]
* 120832983: gamma-aminobutyric acid receptor subunit rho [K05190]
* gabrr2a (120833319): gamma-aminobutyric acid receptor subunit rho [K05190]
* gabrb4 (120822039): gamma-aminobutyric acid receptor subunit theta [K05192]
* glra1 (120817819): glycine receptor alpha-1 [K05193]
* glra2 (120833741): glycine receptor alpha-2 [K05194]
* 120824910: glycine receptor alpha-3 [K05195]
* glrbb (120817832): glycine receptor beta [K05196]
* 120825178: glycine receptor beta [K05196]
* gria1a (120818465): glutamate receptor 1 [K05197]
* 120822578: glutamate receptor 1 [K05197]
* gria2b (120817203): glutamate receptor 2 [K05198]
* 120824716: glutamate receptor 2 [K05198]
* 120821711: glutamate receptor 3-like isoform X1 [K05199]
* gria4a (120819199): glutamate receptor 4 [K05200]
* gria4b (120821398): glutamate receptor 4 [K05200]
* grik1a (120821644): glutamate receptor, ionotropic kainate 1 [K05201]
* 120827006: glutamate receptor, ionotropic kainate 1 [K05201]
* 120807737: glutamate receptor, ionotropic kainate 2 [K05202]
* grik2 (120810159): glutamate receptor, ionotropic kainate 2 [K05202]
* 120810443: glutamate receptor, ionotropic kainate 3 [K05203]
* grik4 (120825340): glutamate receptor, ionotropic kainate 4 [K05204]
* grik5 (120810364): glutamate receptor, ionotropic kainate 5 [K05205]
* 120826414: glutamate receptor, ionotropic kainate 5 [K05205]
* grid1a (120820696): glutamate receptor delta-1 subunit [K05206]
* grid2 (120830634): glutamate receptor delta-2 subunit [K05207]
* grin1a (120831888): glutamate receptor ionotropic, NMDA 1a isoform X1 [K05208]
* grin2aa (120827606): glutamate receptor ionotropic, NMDA 2A [K05209]
* grin2bb (120825001): glutamate receptor, ionotropic, N-methyl D-aspartate 2B, genome duplicate b isoform X1 [K05210]
* 120827916: glutamate receptor ionotropic, NMDA 2B [K05210]
* 120819441: glutamate receptor ionotropic, NMDA 2C-like isoform X1 [K05211]
* 120828035: LOW QUALITY PROTEIN: glutamate receptor ionotropic, NMDA 2C-like [K05211]
* 120809972: glutamate receptor ionotropic, NMDA 2D [K05212]
* grin3a (120832185): LOW QUALITY PROTEIN: glutamate receptor ionotropic, NMDA 3A [K05213]
* grin3bb (120823396): LOW QUALITY PROTEIN: glutamate receptor ionotropic, NMDA 3B [K05214]
* 120833150: glutamate receptor ionotropic, NMDA 3B-like isoform X1 [K05214]
* p2rx1 (120821978): P2X purinoceptor 1 isoform X1 [K05215]
* p2rx2 (120830231): P2X purinoceptor 2 isoform X1 [K05216]
* p2rx3a (120817452): P2X purinoceptor 3a [K05217]
* p2rx3b (120825826): P2X purinoceptor 3b [K05217]
* 120830358: P2X purinoceptor 4-like [K05218]
* p2rx5 (120821512): P2X purinoceptor 5 isoform X1 [K05219]
* 120827939: P2X purinoceptor 5-like [K05219]
* trpv1 (120821510): transient receptor potential cation channel subfamily V member 1 [K05222]
* nmbb (120835128): neuromedin B [K05223]
* 120832361: gastrin-releasing peptide [K05224]
* apln (120817377): apelin [K05225]
* 120835066: endothelin-3-like isoform X1 [K05227]
* pmch (120817954): pro-melanin-concentrating hormone [K05229]
* pmchl (120832199): pro-melanin-concentrating hormone [K05229]
* 120810198: neuropeptide Y [K05232]
* npy (120826936): neuropeptide Y [K05232]
* 120819414: peptide YY [K05233]
* pyya (120828398): peptide YY [K05233]
* nts (120809890): neurotensin [K05235]
* sst1.2 (120817512): somatostatin [K05237]
* sst5 (120821532): somatostatin [K05237]
* sst1.1 (120823580): somatostatin [K05237]
* sst7 (120829827): cortistatin [K05238]
* tac1 (120826779): tachykinin 1 [K05239]
* tac3a (120829134): tachykinin 3 [K05240]
* 120819577: uncharacterized protein LOC120819577 [K05241]
* 120827837: uncharacterized protein LOC120827837 [K05241]
* 120830672: arginine vasopressin [K05242]
* oxt (120830718): oxytocin-neurophysin 1 [K05243]
* hcrt (120827573): hypocretin (orexin) neuropeptide [K05246]
* npffl (120835868): neuropeptide FF-amide peptide [K05247]
* 120828964: urotensin 2 [K05248]
* nmu (120824168): neuromedin U [K05249]
* fsh-beta (100174866): thyrotropin subunit beta [K05251]
* 120829849: thyrotropin subunit beta [K05251]
* tshba (120834840): thyrotropin subunit beta [K05251]
* gnrh3 (120820767): gonadotropin-releasing hormone [K05252]
* gnrh2 (120834733): gonadotropin-releasing hormone [K05252]
* trh (120829767): thyrotropin-releasing hormone [K05253]
* ghrl (120835453): ghrelin [K05254]
* crhb (120812069): corticotropin-releasing hormone [K05256]
* 120816268: corticotropin-releasing hormone [K05256]
* ucn3l (120818095): urocortin 2/3 [K05257]
* 120835450: urocortin 2/3 [K05257]
* 120822629: glucagon [K05259]
* gcgb (120833529): glucagon [K05259]
* ghrh (120835520): growth hormone-releasing hormone [K05260]
* pth1b (120831175): parathyroid hormone [K05261]
* adcyap1a (120811913): pituitary adenylate cyclase-activating polypeptide [K05262]
* adcyap1b (120816580): pituitary adenylate cyclase-activating polypeptide [K05262]
* 120821066: vasoactive intestinal peptide [K05264]
* mlnr (120826092): motilin receptor [K05266]
* 120827430: motilin receptor [K05266]
* npb (120824841): preproneuropeptide B [K05267]
* 120828515: preproneuropeptide B [K05267]
* prlh2 (120811815): prolactin-releasing peptide [K05269]
* smtla (120827717): growth hormone [K05438]
* gh1 (120828067): growth hormone [K05438]
* prl2 (120817571): prolactin [K05439]
* prl (120827589): prolactin [K05439]
* 120819252: thyroid hormone receptor alpha-B-like isoform X1 [K05547]
* 120827498: thyroid hormone receptor alpha isoform X1 [K05547]
* tspo (120835003): translocator protein [K05770]
* 100174895: glucocorticoid receptor isoform X1 [K05771]
* nr3c1 (120816993): glucocorticoid receptor [K05771]
* 120820200: D(1)-like dopamine receptor [K05840]
* drd5a (120834724): D(1B) dopamine receptor [K05840]
* 120816904: islet amyloid polypeptide [K08039]
* thrb (120826311): thyroid hormone receptor beta isoform X1 [K08362]
* kiss1ra (120816431): KISS1 receptor [K08374]
* 120832017: neuropeptide FF receptor 2-like [K08375]
* npbwr2b (120829786): neuropeptides B/W receptor 2 [K08377]
* p2ry8 (120833733): P2Y purinoceptor 8 [K08386]
* 100174897: lutropin subunit beta [K08521]
* cga (120833424): glycoprotein hormones alpha chain [K08522]
* agt (120820780): angiotensinogen [K09821]
* 120809718: calcitonin [K12332]
* calca (120830980): calcitonin [K12332]
* 120808758: adrenomedullin [K12333]
* adma (120812664): adrenomedullin [K12333]
* pdyn (120828807): proenkephalin B (prodynorphin) [K15840]
* edn1 (120826059): endothelin-1 [K16366]
* si:ch211-202p1.5 (120808421): endothelin-2 [K16367]
* 120810021: endothelin-2 [K16367]
* edn2 (120826932): endothelin-2 [K16367]
* pgrmc1 (120821908): membrane-associated progesterone receptor component 1 [K17278]
* pgrmc2 (120832635): membrane-associated progesterone receptor component 2 [K17278]
* rln3b (120824836): relaxin 3 [K22000]
* rln3a (120827528): relaxin 3 [K22000]
* rln1 (120832291): relaxin 3 [K22000]
* insl3 (120816007): insulin-like 5 [K22001]
* 120816129: insulin-like 5 [K22001]
* insl5a (120823737): insulin-like 5 [K22001]
* uts1 (120808137): urocortin [K23142]
* pth2 (120833128): tuberoinfundibular peptide of 39 residues [K23143]
* uts2d (120823982): urotensin-2B [K24267]
* 120817276: Ly-6/uPAR domain-containing protein 6 [K25367]
* gpha2 (120822634): glycoprotein hormone alpha-2 [K25483]
* gphb5 (120821355): glycoprotein hormone beta-5 [K25484]
* nms (120833517): neuromedin S [K25690]
* npvf (120826505): pro-FMRFamide-related neuropeptide VF [K25692]
* paqr9 (120821603): membrane progestin receptor epsilon [K26170]
